A KEGG organism pathway
Organism: Luteipulveratus mongoliensis (Prokaryotes > Bacteria > Actinomycetota > Luteipulveratus)
Derived from the reference map by orthology, which does not show that the pathway is active here.

Reactions
5-Aminopentanoate <=> 5-Oxopentanoate. 5-Aminopentanoate + 2-Oxoglutarate <=> 5-Oxopentanoate + L-Glutamate (R02274, EC 2.6.1.48). Catalysed by 4-aminobutyrate aminotransferase / (S)-3-amino-2-methylpropionate transaminase / 5-aminovalerate transaminase: VV02_19895.
5-Oxopentanoate <=> Glutarate. 5-Oxopentanoate + NAD+ + H2O <=> Glutarate + NADH + H+ (R02401, EC 1.2.1.20). Catalysed by succinate-semialdehyde dehydrogenase / glutarate-semialdehyde dehydrogenase: gabD2 (VV02_09575), VV02_11275, VV02_12135.
Glutaryl-CoA => Crotonoyl-CoA. Glutaryl-CoA + Electron-transferring flavoprotein <=> Crotonoyl-CoA + Reduced electron-transferring flavoprotein + CO2 (R02488, EC 1.3.8.6). Catalysed by glutaryl-CoA dehydrogenase: VV02_03860, VV02_19955.
Crotonoyl-CoA => (S)-3-Hydroxybutanoyl-CoA. (S)-3-Hydroxybutanoyl-CoA <=> Crotonoyl-CoA + H2O (R03026, EC 4.2.1.17). Catalysed by enoyl-CoA hydratase: VV02_19145; 3-hydroxyacyl-CoA dehydrogenase / enoyl-CoA hydratase / 3-hydroxybutyryl-CoA epimerase: VV02_00105.
(S)-3-Hydroxybutanoyl-CoA <=> Acetoacetyl-CoA. (S)-3-Hydroxybutanoyl-CoA + NAD+ <=> Acetoacetyl-CoA + NADH + H+ (R01975, EC 1.1.1.35). Catalysed by 3-hydroxyacyl-CoA dehydrogenase / enoyl-CoA hydratase / 3-hydroxybutyryl-CoA epimerase: VV02_00105.
Acetoacetyl-CoA => Acetyl-CoA. 2 Acetyl-CoA <=> CoA + Acetoacetyl-CoA (R00238, EC 2.3.1.9). Catalysed by acetyl-CoA C-acetyltransferase: VV02_00110, VV02_08990, VV02_19370, VV02_21645.
L-Lysine <=> D-Lysine (R00460, EC 5.1.1.10). Catalysed by amino-acid racemase: VV02_01305.
Enzyme N6-(dihydrolipoyl)lysine => Enzyme N6-(lipoyl)lysine. Enzyme N6-(dihydrolipoyl)lysine + NAD+ <=> Enzyme N6-(lipoyl)lysine + NADH + H+ (R07618, EC 1.8.1.4). Catalysed by dihydrolipoyl dehydrogenase: VV02_13565, VV02_17155.
4-Trimethylammoniobutanal => 4-Trimethylammoniobutanoate. 4-Trimethylammoniobutanal + NAD+ + H2O <=> 4-Trimethylammoniobutanoate + NADH + H+ (R03283, EC 1.2.1.3). Catalysed by aldehyde dehydrogenase (NAD+): VV02_05065, VV02_10170.
4-Trimethylammoniobutanoate => Carnitine. 4-Trimethylammoniobutanoate + 2-Oxoglutarate + Oxygen <=> Carnitine + Succinate + CO2 (R02397, EC 1.14.11.1). Catalysed by gamma-butyrobetaine dioxygenase: VV02_08475.

Name of this pathway: Lysine degradation - Luteipulveratus mongoliensis
KEGG pathway lmoi00310
Class: Metabolism > Amino acid metabolism
